Organism: Dictyostelium discoideum

Inferred computationally, by protein orthology, from the curated human pathway; names of forms and residue numbers follow that pathway's proteins.

Steps:

1. Activation of RAS by RasGRP1 and RasGRP3
Inputs: GTP [cytosol] + p21 RAS:GDP [plasma membrane]
Outputs: p21 RAS:GTP [plasma membrane] + GDP [cytosol]
Enzyme or catalyst: p-RASGRP1,3:DAG [plasma membrane], guanyl-nucleotide exchange factor activity (active unit: p-RASGRP1,3)
Where:
  p21 RAS:GDP = complex of mature p21 RAS, GDP
  mature p21 RAS = any of Homologues of S-Farn-Me-PalmS KRAS4A, Homologues of S-Farn-Me PalmS NRAS, Homologues of S-Farn-Me-2xPalmS HRAS, Homologues of S-Farn-Me KRAS4B
  Homologues of S-Farn-Me-PalmS KRAS4A = any of S-Farn-Me-PalmS KRAS4A (rasD), S-Farn-Me-PalmS KRAS4A (rasG), S-Farn-Me-PalmS KRAS4A (rasB), S-Farn-Me-PalmS KRAS4A (rasC), S-Farn-Me-PalmS KRAS4A (rasS), S-Farn-Me-PalmS KRAS4A (DDB_G0293786), S-Farn-Me-PalmS KRAS4A (rsmA), S-Farn-Me-PalmS KRAS4A (rsmB), S-Farn-Me-PalmS KRAS4A (DDB_G0280437), S-Farn-Me-PalmS KRAS4A (rasZ), S-Farn-Me-PalmS KRAS4A (rasU), S-Farn-Me-PalmS KRAS4A (rasY), S-Farn-Me-PalmS KRAS4A (rasX), S-Farn-Me-PalmS KRAS4A (rasV), S-Farn-Me-PalmS KRAS4A (rasW)
  S-Farn-Me-PalmS KRAS4A (rasD): with S-farnesyl-L-cysteine methyl ester at 186, S-palmitoyl-L-cysteine at 180
  S-Farn-Me-PalmS KRAS4A (rasG): with S-farnesyl-L-cysteine methyl ester at 186, S-palmitoyl-L-cysteine at 180
  S-Farn-Me-PalmS KRAS4A (rasB): with S-farnesyl-L-cysteine methyl ester at 186, S-palmitoyl-L-cysteine at 180
  S-Farn-Me-PalmS KRAS4A (rasC): with S-farnesyl-L-cysteine methyl ester at 186, S-palmitoyl-L-cysteine at 180
  S-Farn-Me-PalmS KRAS4A (rasS): with S-farnesyl-L-cysteine methyl ester at 186, S-palmitoyl-L-cysteine at 180
  S-Farn-Me-PalmS KRAS4A (DDB_G0293786): with S-farnesyl-L-cysteine methyl ester at 186, S-palmitoyl-L-cysteine at 180
  S-Farn-Me-PalmS KRAS4A (rsmA): with S-farnesyl-L-cysteine methyl ester at 186, S-palmitoyl-L-cysteine at 180
  S-Farn-Me-PalmS KRAS4A (rsmB): with S-farnesyl-L-cysteine methyl ester at 186, S-palmitoyl-L-cysteine at 180
  S-Farn-Me-PalmS KRAS4A (DDB_G0280437): with S-farnesyl-L-cysteine methyl ester at 186, S-palmitoyl-L-cysteine at 180
  S-Farn-Me-PalmS KRAS4A (rasZ): with S-farnesyl-L-cysteine methyl ester at 186, S-palmitoyl-L-cysteine at 180
  S-Farn-Me-PalmS KRAS4A (rasU): with S-farnesyl-L-cysteine methyl ester at 186, S-palmitoyl-L-cysteine at 180
  S-Farn-Me-PalmS KRAS4A (rasY): with S-farnesyl-L-cysteine methyl ester at 186, S-palmitoyl-L-cysteine at 180
  S-Farn-Me-PalmS KRAS4A (rasX): with S-farnesyl-L-cysteine methyl ester at 186, S-palmitoyl-L-cysteine at 180
  S-Farn-Me-PalmS KRAS4A (rasV): with S-farnesyl-L-cysteine methyl ester at 186, S-palmitoyl-L-cysteine at 180
  S-Farn-Me-PalmS KRAS4A (rasW): with S-farnesyl-L-cysteine methyl ester at 186, S-palmitoyl-L-cysteine at 180
  Homologues of S-Farn-Me PalmS NRAS = any of S-Farn-Me PalmS NRAS (rasD), S-Farn-Me PalmS NRAS (rasG), S-Farn-Me PalmS NRAS (rasB), S-Farn-Me PalmS NRAS (rasC), S-Farn-Me PalmS NRAS (rasS), S-Farn-Me PalmS NRAS (DDB_G0293786), S-Farn-Me PalmS NRAS (rsmA), S-Farn-Me PalmS NRAS (rsmB), S-Farn-Me PalmS NRAS (DDB_G0280437), S-Farn-Me PalmS NRAS (rasZ), S-Farn-Me PalmS NRAS (rasU), S-Farn-Me PalmS NRAS (rasY), S-Farn-Me PalmS NRAS (rasX), S-Farn-Me PalmS NRAS (rasV), S-Farn-Me PalmS NRAS (rasW)
  S-Farn-Me PalmS NRAS (rasD): with S-farnesyl-L-cysteine methyl ester at 186, S-palmitoyl-L-cysteine at 181
  S-Farn-Me PalmS NRAS (rasG): with S-farnesyl-L-cysteine methyl ester at 186, S-palmitoyl-L-cysteine at 181
  S-Farn-Me PalmS NRAS (rasB): with S-farnesyl-L-cysteine methyl ester at 186, S-palmitoyl-L-cysteine at 181
  S-Farn-Me PalmS NRAS (rasC): with S-farnesyl-L-cysteine methyl ester at 186, S-palmitoyl-L-cysteine at 181
  S-Farn-Me PalmS NRAS (rasS): with S-farnesyl-L-cysteine methyl ester at 186, S-palmitoyl-L-cysteine at 181
  S-Farn-Me PalmS NRAS (DDB_G0293786): with S-farnesyl-L-cysteine methyl ester at 186, S-palmitoyl-L-cysteine at 181
  S-Farn-Me PalmS NRAS (rsmA): with S-farnesyl-L-cysteine methyl ester at 186, S-palmitoyl-L-cysteine at 181
  S-Farn-Me PalmS NRAS (rsmB): with S-farnesyl-L-cysteine methyl ester at 186, S-palmitoyl-L-cysteine at 181
  S-Farn-Me PalmS NRAS (DDB_G0280437): with S-farnesyl-L-cysteine methyl ester at 186, S-palmitoyl-L-cysteine at 181
  S-Farn-Me PalmS NRAS (rasZ): with S-farnesyl-L-cysteine methyl ester at 186, S-palmitoyl-L-cysteine at 181
  S-Farn-Me PalmS NRAS (rasU): with S-farnesyl-L-cysteine methyl ester at 186, S-palmitoyl-L-cysteine at 181
  S-Farn-Me PalmS NRAS (rasY): with S-farnesyl-L-cysteine methyl ester at 186, S-palmitoyl-L-cysteine at 181
  S-Farn-Me PalmS NRAS (rasX): with S-farnesyl-L-cysteine methyl ester at 186, S-palmitoyl-L-cysteine at 181
  S-Farn-Me PalmS NRAS (rasV): with S-farnesyl-L-cysteine methyl ester at 186, S-palmitoyl-L-cysteine at 181
  S-Farn-Me PalmS NRAS (rasW): with S-farnesyl-L-cysteine methyl ester at 186, S-palmitoyl-L-cysteine at 181
  Homologues of S-Farn-Me-2xPalmS HRAS = any of S-Farn-Me-2xPalmS HRAS (rasD), S-Farn-Me-2xPalmS HRAS (rasG)
  S-Farn-Me-2xPalmS HRAS (rasD): with S-farnesyl-L-cysteine methyl ester at 186, S-palmitoyl-L-cysteine at 181, S-palmitoyl-L-cysteine at 184
  S-Farn-Me-2xPalmS HRAS (rasG): with S-farnesyl-L-cysteine methyl ester at 186, S-palmitoyl-L-cysteine at 181, S-palmitoyl-L-cysteine at 184
  Homologues of S-Farn-Me KRAS4B = any of S-Farn-Me KRAS4B (rasD), S-Farn-Me KRAS4B (rasG), S-Farn-Me KRAS4B (rasB), S-Farn-Me KRAS4B (rasC), S-Farn-Me KRAS4B (rasS), S-Farn-Me KRAS4B (DDB_G0293786), S-Farn-Me KRAS4B (rsmA), S-Farn-Me KRAS4B (rsmB), S-Farn-Me KRAS4B (DDB_G0280437), S-Farn-Me KRAS4B (rasZ), S-Farn-Me KRAS4B (rasU), S-Farn-Me KRAS4B (rasY), S-Farn-Me KRAS4B (rasX), S-Farn-Me KRAS4B (rasV), S-Farn-Me KRAS4B (rasW)
  S-Farn-Me KRAS4B (rasD): with S-farnesyl-L-cysteine methyl ester at 185
  S-Farn-Me KRAS4B (rasG): with S-farnesyl-L-cysteine methyl ester at 185
  S-Farn-Me KRAS4B (rasB): with S-farnesyl-L-cysteine methyl ester at 185
  S-Farn-Me KRAS4B (rasC): with S-farnesyl-L-cysteine methyl ester at 185
  S-Farn-Me KRAS4B (rasS): with S-farnesyl-L-cysteine methyl ester at 185
  S-Farn-Me KRAS4B (DDB_G0293786): with S-farnesyl-L-cysteine methyl ester at 185
  S-Farn-Me KRAS4B (rsmA): with S-farnesyl-L-cysteine methyl ester at 185
  S-Farn-Me KRAS4B (rsmB): with S-farnesyl-L-cysteine methyl ester at 185
  S-Farn-Me KRAS4B (DDB_G0280437): with S-farnesyl-L-cysteine methyl ester at 185
  S-Farn-Me KRAS4B (rasZ): with S-farnesyl-L-cysteine methyl ester at 185
  S-Farn-Me KRAS4B (rasU): with S-farnesyl-L-cysteine methyl ester at 185
  S-Farn-Me KRAS4B (rasY): with S-farnesyl-L-cysteine methyl ester at 185
  S-Farn-Me KRAS4B (rasX): with S-farnesyl-L-cysteine methyl ester at 185
  S-Farn-Me KRAS4B (rasV): with S-farnesyl-L-cysteine methyl ester at 185
  S-Farn-Me KRAS4B (rasW): with S-farnesyl-L-cysteine methyl ester at 185
  p21 RAS:GTP = complex of mature p21 RAS, GTP
  p-RASGRP1,3:DAG = complex of p-RASGRP1,3, DAG
  p-RASGRP1,3 = any of Homologues of p-T184-RASGRP1, Homologues of p-T133-RASGRP3
  Homologues of p-T184-RASGRP1 = any of phospho-gefL(1-797) {O-phospho-L-threonine at 184}, phospho-gefF(1-797) {O-phospho-L-threonine at 184}, phospho-gefK(1-797) {O-phospho-L-threonine at 184}, phospho-gefAA(1-797) {O-phospho-L-threonine at 184}, phospho-gefA(1-797) {O-phospho-L-threonine at 184}, phospho-gefP(1-797) {O-phospho-L-threonine at 184}, phospho-gefBB(1-797) {O-phospho-L-threonine at 184}, phospho-gefY(1-797) {O-phospho-L-threonine at 184}, phospho-gefV(1-797) {O-phospho-L-threonine at 184}, phospho-gefW(1-797) {O-phospho-L-threonine at 184}, phospho-gefQ(1-797) {O-phospho-L-threonine at 184}, p-T184-RASGRP1 (gefO), phospho-gefJ(1-797) {O-phospho-L-threonine at 184}, phospho-gefI(1-797) {O-phospho-L-threonine at 184}, phospho-gefH(1-797) {O-phospho-L-threonine at 184}, phospho-gefE(1-797) {O-phospho-L-threonine at 184}, phospho-gefD(1-797) {O-phospho-L-threonine at 184}, phospho-gefC(1-797) {O-phospho-L-threonine at 184}, phospho-gefB(1-797) {O-phospho-L-threonine at 184}, phospho-gefR(1-797) {O-phospho-L-threonine at 184}, phospho-gefM(1-797) {O-phospho-L-threonine at 184}, phospho-gefS(1-797) {O-phospho-L-threonine at 184}, phospho-gefG(1-797) {O-phospho-L-threonine at 184}
  p-T184-RASGRP1 (gefO): with O-phospho-L-threonine at 184
  Homologues of p-T133-RASGRP3 = any of phospho-gefL(1-690) {O-phospho-L-threonine at 133}, phospho-gefF(1-690) {O-phospho-L-threonine at 133}, phospho-gefK(1-690) {O-phospho-L-threonine at 133}, phospho-gefAA(1-690) {O-phospho-L-threonine at 133}, phospho-gefA(1-690) {O-phospho-L-threonine at 133}, phospho-gefP(1-690) {O-phospho-L-threonine at 133}, phospho-gefBB(1-690) {O-phospho-L-threonine at 133}, phospho-gefY(1-690) {O-phospho-L-threonine at 133}, phospho-gefV(1-690) {O-phospho-L-threonine at 133}, phospho-gefW(1-690) {O-phospho-L-threonine at 133}, phospho-gefQ(1-690) {O-phospho-L-threonine at 133}, p-T133-RASGRP3 (gefO), phospho-gefJ(1-690) {O-phospho-L-threonine at 133}, phospho-gefI(1-690) {O-phospho-L-threonine at 133}, phospho-gefH(1-690) {O-phospho-L-threonine at 133}, phospho-gefE(1-690) {O-phospho-L-threonine at 133}, phospho-gefD(1-690) {O-phospho-L-threonine at 133}, phospho-gefC(1-690) {O-phospho-L-threonine at 133}, phospho-gefB(1-690) {O-phospho-L-threonine at 133}, phospho-gefR(1-690) {O-phospho-L-threonine at 133}, phospho-gefM(1-690) {O-phospho-L-threonine at 133}, phospho-gefS(1-690) {O-phospho-L-threonine at 133}, phospho-gefG(1-690) {O-phospho-L-threonine at 133}
  p-T133-RASGRP3 (gefO): with O-phospho-L-threonine at 133
  DAG = 1,2-diacyl-sn-glycerol
PMID: 10835426, 11221888, 17283063, 10934204, 10777492

Participating genes (38): DDB_G0280437, DDB_G0293786, gefA, gefAA, gefB, gefBB, gefC, gefD, gefE, gefF, gefG, gefH, gefI, gefJ, gefK, gefL, gefM, gefO, gefP, gefQ, gefR, gefS, gefV, gefW, gefY, rasB, rasC, rasD, rasG, rasS, rasU, rasV, rasW, rasX, rasY, rasZ, rsmA, rsmB

Name of the pathway: Activation of RAS in B cells
Reactome R-DDI-1169092; GO: Ras protein signal transduction (GO:0007265)

Part of: Downstream signaling events of B Cell Receptor (BCR)

PMID: 10835426, 11221888, 17283063, 10934204, 12730099, 10777492, 15657177